Organism: Usitatibacter palustris Swamp67, genome GCF_013003985.1 (Betaproteobacteria); 3 of 4 orthologous groups of one pathway present.

- ProB, Glutamate 5-kinase (COG0263; EC 2.7.2.11): DSM104440_RS14030 (WP_171163681.1, 372 aa)
- ProA, Gamma-glutamyl phosphate reductase (COG0014; EC 1.2.1.41): DSM104440_RS00835 (WP_212758298.1, 428 aa)
- ProC, Pyrroline-5-carboxylate reductase (COG0345; EC 1.5.1.2): DSM104440_RS00695 (WP_171159809.1, 273 aa)
Not found in this genome: OCDMu (COG2423)

Pathway or system: Proline biosynthesis.
